Organism: Carica papaya
Source: MapMan bin assignment (PLAZA 5.0)

Genes assigned to this bin (1):
- Cpa.g.sc65.87

MapMan bin: Lipid metabolism > glycerolipid biosynthesis > phosphatidylserine > base-exchange pathway > base-exchange-type phosphatidylserine synthase
Identifier: 5.2.6.1.1
Parent bin: Lipid metabolism > glycerolipid biosynthesis > phosphatidylserine > base-exchange pathway
